Organism: Geodermatophilus tzadiensis. Proteins placed by automatic annotation (unreviewed entries).

Member: apolipoprotein N-acyltransferase (EC 2.3.1.269). Genes: lnt (LY71_11338, A0A2T0TPG5)
  N-terminal S-1,2-diacyl-sn-glyceryl-L-cysteinyl-[lipoprotein] + a glycerophospholipid = N-acyl-S-1,2-diacyl-sn-glyceryl-L-cysteinyl-[lipoprotein] + a 2-acyl-sn-glycero-3-phospholipid + H(+) [RHEA:48228]

Pathway: lipoprotein biosynthesis (N-acyl transfer) (protein modification) in Geodermatophilus tzadiensis.
